Pathway: Peptidoglycan biosynthesis - Pseudomonas aeruginosa SCV20265
KEGG pathway paes00550
Organism: Pseudomonas aeruginosa SCV20265 (Prokaryotes > Bacteria > other Gammaproteobacteria > Pseudomonas)
Genes are placed on KEGG's reference pathway by orthology. The organism may not use every step.
Class: Metabolism > Glycan biosynthesis and metabolism

Peptidoglycan is a macromolecule made of long aminosugar strands cross-linked by short peptides. It forms the cell wall in bacteria surrounding the cytoplasmic membrane. The glycan strands are typically comprised of repeating N-acetylglucosamine (GlcNAc) and N-acetylmuramic acid (MurNAc) disaccharides. Each MurNAc is linked to a peptide of three to five amino acid residues. Disaccharide subunits are first assembled on the cytoplasmic side of the bacterial membrane on a polyisoprenoid anchor (lipid I and II). Polymerization of disaccharide subunits by transglycosylases and cross-linking of glycan strands by transpeptidases occur on the other side of the membrane. Bacterial cell wall biosynthesis inhibitors form a major class of antibiotics.

Reactions
- UDP-N-acetyl-alpha-D-glucosamine => UDP-N-acetyl-3-(1-carboxyvinyl)-D-glucosamine. Phosphoenolpyruvate + UDP-N-acetyl-alpha-D-glucosamine <=> UDP-N-acetyl-3-(1-carboxyvinyl)-D-glucosamine + Orthophosphate (R00660, EC 2.5.1.7). Catalysed by UDP-N-acetylglucosamine 1-carboxyvinyltransferase: SCV20265_5077.
- UDP-N-acetyl-3-(1-carboxyvinyl)-D-glucosamine => UDP-N-acetylmuramate. UDP-N-acetylmuramate + NAD+ <=> UDP-N-acetyl-3-(1-carboxyvinyl)-D-glucosamine + NADH + H+ (R03191, EC 1.3.1.98). Catalysed by UDP-N-acetylmuramate dehydrogenase: SCV20265_2072.
- UDP-N-acetylmuramate => UDP-N-acetylmuramoyl-L-alanine. ATP + UDP-N-acetylmuramate + L-Alanine <=> ADP + Orthophosphate + UDP-N-acetylmuramoyl-L-alanine (R03193, EC 6.3.2.8). Catalysed by UDP-N-acetylmuramate--alanine ligase: SCV20265_4986.
- UDP-N-acetylmuramoyl-L-alanine => UDP-N-acetylmuramoyl-L-alanyl-D-glutamate. ATP + UDP-N-acetylmuramoyl-L-alanine + D-Glutamate <=> ADP + Orthophosphate + UDP-N-acetylmuramoyl-L-alanyl-D-glutamate (R02783, EC 6.3.2.9). Catalysed by UDP-N-acetylmuramoylalanine--D-glutamate ligase: SCV20265_4989.
- UDP-N-acetylmuramoyl-L-alanyl-gamma-D-glutamyl-L-lysine + D-Alanyl-D-alanine => UDPMurNAc(oyl-L-Ala-D-gamma-Glu-L-Lys-D-Ala-D-Ala). ATP + UDP-N-acetylmuramoyl-L-alanyl-gamma-D-glutamyl-L-lysine + D-Alanyl-D-alanine <=> ADP + Orthophosphate + UDPMurNAc(oyl-L-Ala-D-gamma-Glu-L-Lys-D-Ala-D-Ala) (R04573, EC 6.3.2.10). Catalysed by UDP-N-acetylmuramoyl-tripeptide--D-alanyl-D-alanine ligase: SCV20265_4991.
- UDPMurNAc(oyl-L-Ala-D-gamma-Glu-L-Lys-D-Ala-D-Ala) + di-trans,poly-cis-Undecaprenyl phosphate => MurAc(oyl-L-Ala-D-gamma-Glu-L-Lys-D-Ala-D-Ala)-diphospho-undecaprenol. UDPMurNAc(oyl-L-Ala-D-gamma-Glu-L-Lys-D-Ala-D-Ala) + di-trans,poly-cis-Undecaprenyl phosphate <=> UMP + MurAc(oyl-L-Ala-D-gamma-Glu-L-Lys-D-Ala-D-Ala)-diphospho-undecaprenol (R05629, EC 2.7.8.13). Catalysed by phospho-N-acetylmuramoyl-pentapeptide-transferase: SCV20265_4990.
- MurAc(oyl-L-Ala-D-gamma-Glu-L-Lys-D-Ala-D-Ala)-diphospho-undecaprenol => Undecaprenyl-diphospho-N-acetylmuramoyl-(N-acetylglucosamine)-L-alanyl-gamma-D-glutamyl-L-lysyl-D-alanyl-D-alanine. MurAc(oyl-L-Ala-D-gamma-Glu-L-Lys-D-Ala-D-Ala)-diphospho-undecaprenol + UDP-N-acetyl-alpha-D-glucosamine <=> Undecaprenyl-diphospho-N-acetylmuramoyl-(N-acetylglucosamine)-L-alanyl-gamma-D-glutamyl-L-lysyl-D-alanyl-D-alanine + UDP (R05662, EC 2.4.1.227). Catalysed by UDP-N-acetylglucosamine--N-acetylmuramyl-(pentapeptide) pyrophosphoryl-undecaprenol N-acetylglucosamine transferase: SCV20265_4987.
- UDP-N-acetylmuramoyl-L-alanyl-D-glutamate => UDP-N-acetylmuramoyl-L-alanyl-gamma-D-glutamyl-meso-2,6-diaminopimelate. ATP + UDP-N-acetylmuramoyl-L-alanyl-D-glutamate + meso-2,6-Diaminoheptanedioate <=> ADP + Orthophosphate + UDP-N-acetylmuramoyl-L-alanyl-gamma-D-glutamyl-meso-2,6-diaminopimelate (R02788, EC 6.3.2.13). Catalysed by UDP-N-acetylmuramoyl-L-alanyl-D-glutamate--2,6-diaminopimelate ligase: SCV20265_4992.
- UDP-N-acetylmuramoyl-L-alanyl-gamma-D-glutamyl-meso-2,6-diaminopimelate + D-Alanyl-D-alanine => UDP-N-acetylmuramoyl-L-alanyl-D-glutamyl-6-carboxy-L-lysyl-D-alanyl-D-alanine. ATP + UDP-N-acetylmuramoyl-L-alanyl-gamma-D-glutamyl-meso-2,6-diaminopimelate + D-Alanyl-D-alanine <=> ADP + Orthophosphate + UDP-N-acetylmuramoyl-L-alanyl-D-glutamyl-6-carboxy-L-lysyl-D-alanyl-D-alanine (R04617, EC 6.3.2.10). Catalysed by UDP-N-acetylmuramoyl-tripeptide--D-alanyl-D-alanine ligase: SCV20265_4991.
- UDP-N-acetylmuramoyl-L-alanyl-D-glutamyl-6-carboxy-L-lysyl-D-alanyl-D-alanine + di-trans,poly-cis-Undecaprenyl phosphate => Undecaprenyl-diphospho-N-acetylmuramoyl-L-alanyl-D-glutamyl-meso-2,6-diaminopimeloyl-D-alanyl-D-alanine. UDP-N-acetylmuramoyl-L-alanyl-D-glutamyl-6-carboxy-L-lysyl-D-alanyl-D-alanine + di-trans,poly-cis-Undecaprenyl phosphate <=> UMP + Undecaprenyl-diphospho-N-acetylmuramoyl-L-alanyl-D-glutamyl-meso-2,6-diaminopimeloyl-D-alanyl-D-alanine (R05630, EC 2.7.8.13). Catalysed by phospho-N-acetylmuramoyl-pentapeptide-transferase: SCV20265_4990.
- Undecaprenyl-diphospho-N-acetylmuramoyl-L-alanyl-D-glutamyl-meso-2,6-diaminopimeloyl-D-alanyl-D-alanine => Undecaprenyl-diphospho-N-acetylmuramoyl-(N-acetylglucosamine)-L-alanyl-D-glutamyl-meso-2,6-diaminopimeloyl-D-alanyl-D-alanine. Undecaprenyl-diphospho-N-acetylmuramoyl-L-alanyl-D-glutamyl-meso-2,6-diaminopimeloyl-D-alanyl-D-alanine + UDP-N-acetyl-alpha-D-glucosamine <=> Undecaprenyl-diphospho-N-acetylmuramoyl-(N-acetylglucosamine)-L-alanyl-D-glutamyl-meso-2,6-diaminopimeloyl-D-alanyl-D-alanine + UDP (R05032, EC 2.4.1.227). Catalysed by UDP-N-acetylglucosamine--N-acetylmuramyl-(pentapeptide) pyrophosphoryl-undecaprenol N-acetylglucosamine transferase: SCV20265_4987.
- UDP-N-acetyl-3-(1-carboxyvinyl)-D-glucosamine => UDP-N-acetylmuramate. UDP-N-acetylmuramate + NADP+ <=> UDP-N-acetyl-3-(1-carboxyvinyl)-D-glucosamine + NADPH + H+ (R03192, EC 1.3.1.98). Catalysed by UDP-N-acetylmuramate dehydrogenase: SCV20265_2072.
- D-Alanine <=> D-Alanyl-D-alanine. ATP + 2 D-Alanine <=> ADP + Orthophosphate + D-Alanyl-D-alanine (R01150, EC 6.3.2.4). Catalysed by D-alanine-D-alanine ligase: SCV20265_0761, SCV20265_4985.
- trans,trans-Farnesyl diphosphate => di-trans,poly-cis-Undecaprenyl diphosphate. trans,trans-Farnesyl diphosphate + 8 Isopentenyl diphosphate <=> di-trans,poly-cis-Undecaprenyl diphosphate + 8 Diphosphate (R06447, EC 2.5.1.31). Catalysed by undecaprenyl diphosphate synthase: SCV20265_1403.
- di-trans,poly-cis-Undecaprenyl diphosphate => di-trans,poly-cis-Undecaprenyl phosphate. di-trans,poly-cis-Undecaprenyl diphosphate + H2O <=> di-trans,poly-cis-Undecaprenyl phosphate + Orthophosphate (R05627, EC 3.6.1.27). Catalysed by undecaprenyl-diphosphatase: SCV20265_3434.

Other genes on the map
- SCV20265_0394: Monofunctional biosynthetic peptidoglycan transglycosylase [K03814; EC 2.4.99.28]
- SCV20265_5717: Multimodular transpeptidase-transglycosylase [K05366; EC 2.4.99.28, 3.4.16.4]
- SCV20265_5352: Multimodular transpeptidase-transglycosylase [K05365; EC 2.4.99.28, 3.4.16.4]
- SCV20265_4988: Cell division protein FtsW [K03588; EC 2.4.99.28]
- SCV20265_0974: Rod shape-determining protein RodA [K05837; EC 2.4.99.28]
- SCV20265_0973: Penicillin-binding protein 2 (PBP-2) [K05515; EC 3.4.16.4]
- SCV20265_3053: Cell division protein FtsI [Peptidoglycan synthetase] [K03587; EC 3.4.16.4]
- SCV20265_4993: Cell division protein FtsI [Peptidoglycan synthetase] [K03587; EC 3.4.16.4]
- SCV20265_0977: D-alanyl-D-alanine carboxypeptidase [K07258; EC 3.4.16.4]
- SCV20265_1998: D-alanyl-D-alanine carboxypeptidase [K07259; EC 3.4.16.4, 3.4.21.-]

Compounds on the reference map, across all species
UDP-N-acetyl-alpha-D-glucosamine; D-Alanine; trans,trans-Farnesyl diphosphate; UDP-N-acetylmuramoyl-L-alanyl-D-glutamate; D-Alanyl-D-alanine; UDP-N-acetylmuramate; UDP-N-acetylmuramoyl-L-alanine; di-trans,poly-cis-Undecaprenyl diphosphate; UDP-N-acetyl-3-(1-carboxyvinyl)-D-glucosamine; UDPMurNAc(oyl-L-Ala-D-gamma-Glu-L-Lys-D-Ala-D-Ala); MurAc(oyl-L-Ala-D-gamma-Glu-L-Lys-D-Ala-D-Ala)-diphospho-undecaprenol; UDP-N-acetylmuramoyl-L-alanyl-gamma-D-glutamyl-meso-2,6-diaminopimelate; UDP-N-acetylmuramoyl-L-alanyl-D-glutamyl-6-carboxy-L-lysyl-D-alanyl-D-alanine; UDP-N-acetylmuramoyl-L-alanyl-gamma-D-glutamyl-L-lysine; Undecaprenyl-diphospho-N-acetylmuramoyl-(N-acetylglucosamine)-L-alanyl-gamma-D-glutamyl-L-lysyl-D-alanyl-D-alanine; Undecaprenyl-diphospho-N-acetylmuramoyl-(N-acetylglucosamine)-L-alanyl-D-isoglutaminyl-L-lysyl-D-alanyl-D-alanine; Undecaprenyl-diphospho-N-acetylmuramoyl-(N-acetylglucosamine)-L-alanyl-D-isoglutaminyl-L-lysyl-(glycyl)5-D-alanyl-D-alanine; Crosslinked peptidoglycan; Undecaprenyl-diphospho-N-acetylmuramoyl-L-alanyl-D-glutamyl-meso-2,6-diaminopimeloyl-D-alanyl-D-alanine; Undecaprenyl-diphospho-N-acetylmuramoyl-(N-acetylglucosamine)-L-alanyl-D-glutamyl-meso-2,6-diaminopimeloyl-D-alanyl-D-alanine; Undecaprenyl-diphospho-N-acetylmuramoyl-(N-acetylglucosamine)-L-alanyl-D-isoglutaminyl-L-lysyl-(glycyl)-D-alanyl-D-alanine; Undecaprenyl-diphospho-N-acetylmuramoyl-(N-acetylglucosamine)-L-alanyl-D-isoglutaminyl-L-lysyl-(glycyl)3-D-alanyl-D-alanine; Undecaprenyl-diphospho-N-acetylmuramoyl-(N-acetylglucosamine)-L-alanyl-gamma-D-glutamyl-L-lysyl-(L-alanyl-L-alanyl)-D-alanyl-D-alanine; Undecaprenyl-diphospho-N-acetylmuramoyl-(N-acetylglucosamine)-L-alanyl-gamma-D-glutamyl-L-lysyl-(L-alanyl)-D-alanyl-D-alanine; di-trans,poly-cis-Undecaprenyl phosphate; di-trans,poly-cis-Undecaprenol; UDP-N-acetyl-alpha-D-muramoyl-L-alanyl-L-glutamate

Related pathways
- D-Amino acid metabolism; Amino sugar and nucleotide sugar metabolism; Terpenoid backbone biosynthesis
